Biotin biosynthesis in Fonsecaea monophora

Class: Cofactor biosynthesis. Proteins placed by automatic annotation (unreviewed entries).

Other members. Genes: AYO21_06660 (A0A177F6Z5), AYO21_03628 (A0A177FD10)
